Fc gamma R-mediated phagocytosis - Sorex fumeus (smoky shrew)
KEGG pathway sfum04666
Organism: Sorex fumeus (smoky shrew) (Eukaryotes > Animals > Mammals > Eulipotyphla)
Projected from a reference pathway through KEGG orthologs, so not all of it need apply to this organism.
Class: Organismal Systems > Immune system

## Interactions and regulation (reference wiring, genes placed by orthology)
  PTPRC activates HCK/LYN/130017145 [HCK] by dephosphorylation.
  HCK/LYN/130017145 [HCK] activates 130045077 [FCGR2A], FCGR3A and GAB2 by phosphorylation.
  GAB2 binds PIK3CA group (PIK3CA, PIK3CD, PIK3CB, PIK3R1, PIK3R2, PIK3R3).
  PIK3CA group activates PLCG1/PLCG2 by binding.
  PIK3CA group indirectly activates the complex of DNM2 + BIN1/AMPH.
  PIK3CA group activates Phosphatidylinositol-3,4,5-trisphosphate.
  Phosphatidylinositol-3,4,5-trisphosphate binds PLCG1/PLCG2.
  Phosphatidylinositol-3,4,5-trisphosphate activates PLD1/PLD2 and AKT3/AKT1/AKT2.
  Phosphatidylinositol-3,4,5-trisphosphate indirectly activates MYO10.
  AKT3/AKT1/AKT2 activates RPS6KB1/RPS6KB2.
  PLCG1/PLCG2 activates D-myo-Inositol 1,4,5-trisphosphate and Diacylglycerol.
  Diacylglycerol activates PRKCD/PRKCE.
  PRKCD/PRKCE inhibits MARCKS/MARCKSL1 by phosphorylation.
  PRKCD/PRKCE activates RAF1 and PLA2G6.
  RAF1 activates MAP2K1 by phosphorylation.
  MAP2K1 activates MAPK1/MAPK3 by phosphorylation.
  MAPK1/MAPK3 activates PLA2G4A group (PLA2G4A, PLA2G4B, PLA2G4D, PLA2G4F, PLA2G4E).
  PLA2G4A group activates Arachidonate.
  PLA2G6 activates Arachidonate.
  PLD1/PLD2 activates SPHK1/SPHK2.
  PLD1/PLD2 activates Phosphatidate.
  Phosphatidate activates PIP5K1B/PIP5K1C/PIP5K1A and PLPP1 group (PLPP1, PLPP2, PLPP3, 130019922 [PLPP1_2_3]).
  PLPP1 group activates Diacylglycerol.
  PIP5K1B/PIP5K1C/PIP5K1A activates 1-Phosphatidyl-D-myo-inositol 4,5-bisphosphate.
  1-Phosphatidyl-D-myo-inositol 4,5-bisphosphate binds SCIN/GSN (indirect effect).
  1-Phosphatidyl-D-myo-inositol 4,5-bisphosphate activates WAS.
  WAS activates ACTR2 group (ACTR2, ACTR3, ARPC5, ARPC5L, ARPC4, ARPC3, ARPC1B, ARPC1A, ARPC2, 130038871 [ARPC5], 130042719 [ARPC5]).
  SPHK1/SPHK2 activates Sphingosine 1-phosphate.
  FCGR3A binds SYK.
  FCGR3A binds CRKL/CRK (indirect effect).
  SYK activates PIK3CA group and PLCG1/PLCG2 by phosphorylation.
  SYK indirectly activates PLD1/PLD2, ARF6 and VAV1/VAV2/VAV3.
  ARF6 activates PLD1/PLD2 and PIP5K1B/PIP5K1C/PIP5K1A.
  VAV1/VAV2/VAV3 activates RAC1/RAC2/130029695 [RAC1].
  VAV1/VAV2/VAV3 indirectly activates CDC42/130031678 [CDC42].
  CDC42/130031678 [CDC42] activates the complex of WAS + VASP.
  RAC1/RAC2/130029695 [RAC1] activates PIP5K1B/PIP5K1C/PIP5K1A and PAK1.
  RAC1/RAC2/130029695 [RAC1] indirectly activates WASF1/WASF2/WASF3 and ARF6.
  WASF1/WASF2/WASF3 activates ACTR2 group.
  PAK1 activates LIMK1/LIMK2 by phosphorylation.
  LIMK1/LIMK2 inhibits CFL1/CFL2/130027168 [CFL] by phosphorylation.
  CRKL/CRK activates DOCK1 by binding.
  DOCK1 activates RAC1/RAC2/130029695 [RAC1].
  130045077 [FCGR2A] binds SYK.
  130045077 [FCGR2A] binds CRKL/CRK (indirect effect).
  FCGR2B binds INPP5D/INPPL1.
  LAT binds PIK3CA group.
  Calcium cation activates PRKCA/PRKCB/PRKCG and SCIN/GSN.
  PRKCA/PRKCB/PRKCG activates PLA2G6 and NCF1.
  ASAP1/ASAP2/ASAP3 activates ARF6.

## Genes
  PIP5K1B (130016222): (RefSeq) phosphatidylinositol 4-phosphate 5-kinase type-1 beta [K00889; EC 2.7.1.68]
  PIP5K1C (130022043): (RefSeq) phosphatidylinositol 4-phosphate 5-kinase type-1 gamma [K00889; EC 2.7.1.68]
  PIP5K1A (130045635): (RefSeq) phosphatidylinositol 4-phosphate 5-kinase type-1 alpha isoform X2 [K00889; EC 2.7.1.68]
  PIK3CA (130020125): (RefSeq) phosphatidylinositol 4,5-bisphosphate 3-kinase catalytic subunit alpha isoform [K00922; EC 2.7.1.153]
  PIK3CD (130020360): (RefSeq) phosphatidylinositol 4,5-bisphosphate 3-kinase catalytic subunit delta isoform isoform X1 [K00922; EC 2.7.1.153]
  PIK3CB (130030750): (RefSeq) phosphatidylinositol 4,5-bisphosphate 3-kinase catalytic subunit beta isoform [K00922; EC 2.7.1.153]
  130019922: phospholipid phosphatase 1-like [K01080; EC 3.1.3.4, 3.1.3.113, 3.1.3.114, 3.1.3.115]
  PLPP1 (130021323): (RefSeq) phospholipid phosphatase 1 isoform X1 [K01080; EC 3.1.3.4, 3.1.3.113, 3.1.3.114, 3.1.3.115]
  PLPP2 (130022126): (RefSeq) phospholipid phosphatase 2 isoform X1 [K01080; EC 3.1.3.4, 3.1.3.113, 3.1.3.114, 3.1.3.115]
  PLPP3 (130031056): (RefSeq) phospholipid phosphatase 3 [K01080; EC 3.1.3.4, 3.1.3.113, 3.1.3.114, 3.1.3.115]
  PLD1 (130020064): (RefSeq) phospholipase D1 isoform X1 [K01115; EC 3.1.4.4]
  PLD2 (130024264): (RefSeq) phospholipase D2 [K01115; EC 3.1.4.4]
  PLCG1 (130030466): (RefSeq) 1-phosphatidylinositol 4,5-bisphosphate phosphodiesterase gamma-1 isoform X1 [K01116; EC 3.1.4.11]
  PIK3R1 (130021713): (RefSeq) phosphatidylinositol 3-kinase regulatory subunit alpha isoform X1 [K02649]
  PIK3R2 (130028969): (RefSeq) phosphatidylinositol 3-kinase regulatory subunit beta [K02649]
  PIK3R3 (130039072): (RefSeq) phosphatidylinositol 3-kinase regulatory subunit gamma [K02649]
  PRKCA (130035553): (RefSeq) protein kinase C alpha type [K02677; EC 2.7.11.13]
  INPP5D (130030551): (RefSeq) LOW QUALITY PROTEIN: phosphatidylinositol 3,4,5-trisphosphate 5-phosphatase 1 [K03084; EC 3.1.3.86]
  RAF1 (130037521): RAF proto-oncogene serine/threonine-protein kinase isoform X1 [K04366; EC 2.7.11.1]
  MAP2K1 (130035238): dual specificity mitogen-activated protein kinase kinase 1 isoform X1 [K04368; EC 2.7.12.2]
  MAPK1 (130029757): mitogen-activated protein kinase 1 [K04371; EC 2.7.11.24]
  MAPK3 (130045948): mitogen-activated protein kinase 3 isoform X1 [K04371; EC 2.7.11.24]
  130029695: ras-related C3 botulinum toxin substrate 1-like [K04392]
  RAC1 (130036647): (RefSeq) ras-related C3 botulinum toxin substrate 1 [K04392]
  130031678: cell division control protein 42 homolog [K04393]
  CDC42 (130031683): (RefSeq) cell division control protein 42 homolog isoform X1 [K04393]
  PAK1 (130045254): (RefSeq) serine/threonine-protein kinase PAK 1 [K04409; EC 2.7.11.1]
  CRKL (130029614): C-crk adapter molecule crk [K04438]
  CRK (130035432): C-crk adapter molecule crk [K04438]
  AKT3 (130016552): (RefSeq) RAC-gamma serine\/threonine-protein kinase isoform X1 [K04456; EC 2.7.11.1]
  AKT1 (130023234): (RefSeq) RAC-alpha serine\/threonine-protein kinase [K04456; EC 2.7.11.1]
  AKT2 (130043398): (RefSeq) RAC-beta serine\/threonine-protein kinase [K04456; EC 2.7.11.1]
  RPS6KB1 (130035110): (RefSeq) ribosomal protein S6 kinase beta-1 isoform X1 [K04688; EC 2.7.11.1]
  RPS6KB2 (130040054): (RefSeq) ribosomal protein S6 kinase beta-2 isoform X1 [K04688; EC 2.7.11.1]
  SPHK1 (130024763): (RefSeq) sphingosine kinase 1 [K04718; EC 2.7.1.91]
  SPHK2 (130043518): (RefSeq) sphingosine kinase 2 isoform X1 [K04718; EC 2.7.1.91]
  VAV1 (130018864): guanine nucleotide exchange factor VAV [K05730]
  VAV2 (130040730): guanine nucleotide exchange factor VAV [K05730]
  VAV3 (130046117): guanine nucleotide exchange factor VAV [K05730]
  LIMK1 (130017505): (RefSeq) LIM domain kinase 1 [K05743; EC 2.7.11.1]
  LIMK2 (130025712): (RefSeq) LIM domain kinase 2 isoform X1 [K05744; EC 2.7.11.1]
  WAS (130036756): (RefSeq) actin nucleation-promoting factor WAS [K05747]
  WASF2 (130031349): WAS protein family, member 2 [K05748]
  WASF1 (130033455): WAS protein family, member 1 [K05753]
  ARPC5 (130017304): (RefSeq) actin-related protein 2/3 complex subunit 5 [K05754]
  130038871: actin-related protein 2/3 complex subunit 5-like [K05754]
  130042719: actin-related protein 2/3 complex subunit 5-like protein [K05754]
  ARPC5L (130045761): (RefSeq) actin-related protein 2/3 complex subunit 5-like protein [K05754]
  ARPC4 (130037829): (RefSeq) actin-related protein 2/3 complex subunit 4 isoform X1 [K05755]
  ARPC3 (130016425): (RefSeq) actin-related protein 2/3 complex subunit 3 isoform X1 [K05756]
  ARPC1B (130036634): (RefSeq) actin-related protein 2/3 complex subunit 1B [K05757]
  ARPC1A (130036644): (RefSeq) actin-related protein 2/3 complex subunit 1A [K05757]
  ARPC2 (130020944): (RefSeq) actin-related protein 2/3 complex subunit 2 [K05758]
  130027168: cofilin-1-like [K05765]
  CFL1 (130040023): (RefSeq) cofilin-1 isoform X1 [K05765]
  CFL2 (130041125): (RefSeq) cofilin-2 [K05765]
  SCIN (130027574): gelsolin [K05768]
  GSN (130045679): gelsolin [K05768]
  LYN (130016671): (RefSeq) tyrosine-protein kinase Lyn isoform X1 [K05854; EC 2.7.10.2]
  SYK (130035664): (RefSeq) tyrosine-protein kinase SYK [K05855; EC 2.7.10.2]
  PLCG2 (130043787): (RefSeq) LOW QUALITY PROTEIN: 1-phosphatidylinositol 4,5-bisphosphate phosphodiesterase gamma-2 [K05859; EC 3.1.4.11]
  PRKCD (130037423): (RefSeq) protein kinase C delta type [K06068; EC 2.7.11.13]
  WASF3 (130018037): WAS protein family, member 3 [K06083]
  VASP (130043565): vasodilator-stimulated phosphoprotein [K06274]
  FCGR3A (130045076): (RefSeq) low affinity immunoglobulin gamma Fc region receptor III-A [K06463]
  130045077: LOW QUALITY PROTEIN: low affinity immunoglobulin gamma Fc region receptor III-like [K06472]
  PTPRC (130020058): (RefSeq) receptor-type tyrosine-protein phosphatase C isoform X1 [K06478; EC 3.1.3.48]
  LAT (130045912): linker for activation of T cells family member 1 [K07362]
  RAC2 (130044849): (RefSeq) ras-related C3 botulinum toxin substrate 2 [K07860]
  ARF6 (130041314): (RefSeq) ADP-ribosylation factor 6 [K07941]
  NCF1 (130045009): (RefSeq) neutrophil cytosol factor 1 [K08011]
  GAB2 (130025072): GRB2-associated-binding protein 2 [K08091]
  130017145: tyrosine-protein kinase HCK [K08893; EC 2.7.10.2]
  HCK (130030411): (RefSeq) tyrosine-protein kinase HCK [K08893; EC 2.7.10.2]
  ASAP1 (130016852): (RefSeq) arf-GAP with SH3 domain, ANK repeat and PH domain-containing protein 1 isoform X1 [K12488]
  ASAP2 (130031601): (RefSeq) arf-GAP with SH3 domain, ANK repeat and PH domain-containing protein 2 isoform X1 [K12488]
  ASAP3 (130031651): (RefSeq) arf-GAP with SH3 domain, ANK repeat and PH domain-containing protein 3 isoform X1 [K12488]
  MYO10 (130018155): myosin X [K12559]
  FCGR2B (130045048): (RefSeq) low affinity immunoglobulin gamma Fc region receptor II-b isoform X1 [K12560]
  MARCKS (130033447): myristoylated alanine-rich C-kinase substrate [K12561]
  BIN1 (130019680): (RefSeq) myc box-dependent-interacting protein 1 isoform X1 [K12562]
  AMPH (130022676): (RefSeq) amphiphysin [K12562]
  MARCKSL1 (130031907): MARCKS-related protein [K13536]
  DOCK1 (130015938): (RefSeq) dedicator of cytokinesis protein 1 isoform X1 [K13708]
  INPPL1 (130025088): (RefSeq) phosphatidylinositol 3,4,5-trisphosphate 5-phosphatase 2 [K15909; EC 3.1.3.86]
  PLA2G4A (130015876): (RefSeq) cytosolic phospholipase A2 [K16342; EC 3.1.1.4]
  PLA2G4B (130041731): (RefSeq) cytosolic phospholipase A2 beta [K16342; EC 3.1.1.4]
  PLA2G4D (130041733): (RefSeq) cytosolic phospholipase A2 delta [K16342; EC 3.1.1.4]
  PLA2G4F (130041736): (RefSeq) cytosolic phospholipase A2 zeta [K16342; EC 3.1.1.4]
  PLA2G4E (130041975): (RefSeq) cytosolic phospholipase A2 epsilon isoform X1 [K16342; EC 3.1.1.4]
  PLA2G6 (130044907): (RefSeq) 85\/88 kDa calcium-independent phospholipase A2 isoform X1 [K16343; EC 3.1.1.4]
  ACTR2 (130032661): (RefSeq) actin-related protein 2 isoform X1 [K17260]
  PRKCE (130023640): (RefSeq) protein kinase C epsilon type isoform X1 [K18050; EC 2.7.11.13]
  ACTR3 (130026894): (RefSeq) actin-related protein 3 [K18584]
  PRKCB (130045897): (RefSeq) protein kinase C beta type isoform X1 [K19662; EC 2.7.11.13]
  PRKCG (130043464): (RefSeq) protein kinase C gamma type [K19663; EC 2.7.11.13]
  DNM2 (130028985): (RefSeq) dynamin-2 isoform X1 [K23484; EC 3.6.5.5]
